Organism: Setaria italica
Source: MapMan bin assignment (PLAZA 5.0)

Genes assigned to this bin (15):
Seita.2G117700, Seita.3G076500, Seita.3G183700, Seita.6G067600, Seita.6G067700, Seita.6G067800, Seita.6G068000, Seita.8G126600, Seita.8G209800, Seita.8G212300, Seita.9G078700, Seita.9G256000, Seita.9G256700, Seita.9G514300, Seita.9G514400

MapMan bin: Amino acid metabolism > degradation > aromatic amino acid > aromatic amino acid decarboxylase
Identifier: 4.2.8.3
Parent bin: Amino acid metabolism > degradation > aromatic amino acid
